Organism: Homo sapiens

Components:
1. C2CD2L (Phospholipid transfer protein C2CD2L, UniProt O14523)
2. TMTC2 (Protein O-mannosyl-transferase TMTC2, UniProt Q8N394)
3. PCDHB8 (Protocadherin beta-8, UniProt Q9UN66)
4. PCDHB10 (Protocadherin beta-10, UniProt Q9UN67)
5. PCDHB9 (Protocadherin beta-9, UniProt Q9Y5E1)
6. PCDHB3 (Protocadherin beta-3, UniProt Q9Y5E6)

hu.MAP: huMAP3_04259.1
Evidence: machine learning method evidence used in automatic assertion (ECO:0008004)

Complex: Predicted complex C2CD2L-PCDHB10-PCDHB3-PCDHB8 and others
Complex Portal accession: CPX-17246